Pathway: Arginine and proline metabolism - Sulfurimonas lithotrophica
KEGG pathway sulg00330
Organism: Sulfurimonas lithotrophica (Prokaryotes > Bacteria > Campylobacterota > Sulfurimonas)
The steps and any description are KEGG's general ones. This genome's genes are matched to them by orthology.
Class: Metabolism > Amino acid metabolism

## Proline biosynthesis, glutamate => proline (module M00015, complete in this genome)
1) L-Glutamate => L-Glutamyl 5-phosphate. ATP + L-Glutamate <=> ADP + L-Glutamyl 5-phosphate (R00239, EC 2.7.2.11). Catalysed by glutamate 5-kinase: proB (FJR48_03290), proB (FJR48_07660).
2) L-Glutamyl 5-phosphate => L-Glutamate 5-semialdehyde. L-Glutamate 5-semialdehyde + Orthophosphate + NADP+ <=> L-Glutamyl 5-phosphate + NADPH + H+ (R03313, EC 1.2.1.41). Catalysed by glutamate-5-semialdehyde dehydrogenase: FJR48_07655.
3) L-Glutamate 5-semialdehyde <=> (S)-1-Pyrroline-5-carboxylate. L-Glutamate 5-semialdehyde <=> (S)-1-Pyrroline-5-carboxylate + H2O (R03314). Non-enzymatic.
4) (S)-1-Pyrroline-5-carboxylate <=> L-Proline. L-Proline + NADP+ <=> (S)-1-Pyrroline-5-carboxylate + NADPH + H+ (R01251, EC 1.5.1.2). Catalysed by pyrroline-5-carboxylate reductase: FJR48_07665.

## Proline degradation, proline => glutamate (module M00970, complete in this genome)
1) L-Proline => (S)-1-Pyrroline-5-carboxylate. L-Proline + Quinone <=> (S)-1-Pyrroline-5-carboxylate + Hydroquinone (R01253, EC 1.5.5.2). Catalysed by RHH-type transcriptional regulator, proline utilization regulon repressor / proline dehydrogenase / delta 1-pyrroline-5-carboxylate dehydrogenase: FJR48_03280.
2) (S)-1-Pyrroline-5-carboxylate <=> L-Glutamate 5-semialdehyde. L-Glutamate 5-semialdehyde <=> (S)-1-Pyrroline-5-carboxylate + H2O (R03314). Non-enzymatic.
3) L-Glutamate 5-semialdehyde => L-Glutamate. L-Glutamate 5-semialdehyde + NADP+ + H2O <=> L-Glutamate + NADPH + H+ (R13148, EC 1.2.1.88). Catalysed by RHH-type transcriptional regulator, proline utilization regulon repressor / proline dehydrogenase / delta 1-pyrroline-5-carboxylate dehydrogenase: FJR48_03280.

## Polyamine biosynthesis, arginine => agmatine => putrescine => spermidine (module M00133, partly present)
1) L-Arginine => Agmatine. L-Arginine <=> Agmatine + CO2 (R00566, EC 4.1.1.19). Catalysed by arginine decarboxylase: speA (FJR48_06160).
2) Agmatine => Putrescine. Reaction R01157. No gene is listed for this step.
3) New starting compound: S-Adenosyl-L-methionine => S-Adenosylmethioninamine. Reaction R00178. No gene is listed for this step.
4) S-Adenosylmethioninamine + Putrescine => Spermidine. S-Adenosylmethioninamine + Putrescine <=> 5'-Methylthioadenosine + Spermidine (R01920, EC 2.5.1.16). Catalysed by spermidine synthase: FJR48_00240.

## Further reactions
(S)-1-Pyrroline-5-carboxylate <=> L-Proline. L-Proline + NAD+ <=> (S)-1-Pyrroline-5-carboxylate + NADH + H+ (R01248, EC 1.5.1.2). Catalysed by pyrroline-5-carboxylate reductase: FJR48_07665.
Agmatine => N-Carbamoylputrescine. Agmatine + H2O <=> N-Carbamoylputrescine + Ammonia (R01416, EC 3.5.3.12). Catalysed by agmatine deiminase: FJR48_09370.
N-Carbamoylputrescine => Putrescine. N-Carbamoylputrescine + H2O <=> Putrescine + CO2 + Ammonia (R01152, EC 3.5.1.53). Catalysed by N-carbamoylputrescine amidase: aguB (FJR48_10215).
Agmatine => N1-[(S)-3-amino-3-carboxypropyl]agmatine. N1-[(S)-3-amino-3-carboxypropyl]agmatine + NADP+ + H2O <=> Agmatine + L-Aspartate 4-semialdehyde + NADPH + H+ (R13291, EC 1.5.1.55). Catalysed by carboxyaminopropylagmatine dehydrogenase: FJR48_06370.
N1-[(S)-3-amino-3-carboxypropyl]agmatine => N1-(3-Aminopropyl)agmatine. N1-[(S)-3-amino-3-carboxypropyl]agmatine <=> N1-(3-Aminopropyl)agmatine + CO2 (R13284, EC 4.1.1.127). Catalysed by carboxyaminopropylagmatine decarboxylase: nspC (FJR48_06360).
L-Glutamate 5-semialdehyde => L-Glutamate. L-Glutamate 5-semialdehyde + NAD+ + H2O <=> L-Glutamate + NADH + H+ (R00245, EC 1.2.1.88). Catalysed by RHH-type transcriptional regulator, proline utilization regulon repressor / proline dehydrogenase / delta 1-pyrroline-5-carboxylate dehydrogenase: FJR48_03280.
(S)-1-Pyrroline-5-carboxylate => L-Glutamate. (S)-1-Pyrroline-5-carboxylate + NAD+ + 2 H2O <=> L-Glutamate + NADH + H+ (R00707, EC 1.2.1.88). Catalysed by RHH-type transcriptional regulator, proline utilization regulon repressor / proline dehydrogenase / delta 1-pyrroline-5-carboxylate dehydrogenase: FJR48_03280.
L-1-Pyrroline-3-hydroxy-5-carboxylate => Hydroxyproline. Hydroxyproline + NAD+ <=> L-1-Pyrroline-3-hydroxy-5-carboxylate + NADH + H+ (R03291, EC 1.5.1.2). Catalysed by pyrroline-5-carboxylate reductase: FJR48_07665.
L-1-Pyrroline-3-hydroxy-5-carboxylate => Hydroxyproline. Hydroxyproline + NADP+ <=> L-1-Pyrroline-3-hydroxy-5-carboxylate + NADPH + H+ (R03293, EC 1.5.1.2). Catalysed by pyrroline-5-carboxylate reductase: FJR48_07665.
L-4-Hydroxyglutamate semialdehyde => L-erythro-4-Hydroxyglutamate. L-erythro-4-Hydroxyglutamate + NADH + H+ <=> L-4-Hydroxyglutamate semialdehyde + NAD+ + H2O (R05051, EC 1.2.1.88). Catalysed by RHH-type transcriptional regulator, proline utilization regulon repressor / proline dehydrogenase / delta 1-pyrroline-5-carboxylate dehydrogenase: FJR48_03280.
L-erythro-4-Hydroxyglutamate => (4R)-4-Hydroxy-2-oxoglutarate. L-erythro-4-Hydroxyglutamate + 2-Oxoglutarate <=> (4R)-4-Hydroxy-2-oxoglutarate + L-Glutamate (R05052, EC 2.6.1.1). Catalysed by aspartate aminotransferase: FJR48_06170.
L-1-Pyrroline-3-hydroxy-5-carboxylate => L-erythro-4-Hydroxyglutamate. L-1-Pyrroline-3-hydroxy-5-carboxylate + NAD+ + 2 H2O <=> L-erythro-4-Hydroxyglutamate + NADH + H+ (R04444, EC 1.2.1.88). Catalysed by RHH-type transcriptional regulator, proline utilization regulon repressor / proline dehydrogenase / delta 1-pyrroline-5-carboxylate dehydrogenase: FJR48_03280.
L-1-Pyrroline-3-hydroxy-5-carboxylate => L-erythro-4-Hydroxyglutamate. L-1-Pyrroline-3-hydroxy-5-carboxylate + NADP+ + 2 H2O <=> L-erythro-4-Hydroxyglutamate + NADPH + H+ (R04445, EC 1.2.1.88). Catalysed by RHH-type transcriptional regulator, proline utilization regulon repressor / proline dehydrogenase / delta 1-pyrroline-5-carboxylate dehydrogenase: FJR48_03280.

## Modules complete in this genome
Proline biosynthesis, glutamate => proline (M00015)
Proline degradation, proline => glutamate (M00970)
